Aromatic amino acid biosynthesis in Amphritea atlantica JCM 14776

Genome GCF_024347255.1 (Gammaproteobacteria); 18 of 23 orthologous groups present.

- AroG1, 3-deoxy-D-arabino-heptulosonate 7-phosphate (DAHP) synthase (COG0722; EC 2.5.1.54): OCU43_RS10380 (WP_091358460.1, 355 aa)
- AroG2, 3-deoxy-D-arabino-heptulosonate 7-phosphate (DAHP) synthase (COG3200; EC 2.5.1.54): OCU43_RS17880 (WP_091357498.1, 450 aa)
- AroB, 3-dehydroquinate synthetase (COG0337; EC 4.2.3.4): OCU43_RS01590 (WP_091354927.1, 358 aa)
- AroQ, 3-dehydroquinate dehydratase (COG0757; EC 4.2.1.10): OCU43_RS04275 (WP_091359951.1, 147 aa)
- AroE, Shikimate 5-dehydrogenase (COG0169; EC 1.1.1.25): OCU43_RS00225 (WP_091354309.1, 278 aa), OCU43_RS14750 (WP_091357132.1, 285 aa)
- AroK, Shikimate kinase (COG0703; EC 2.7.1.71): OCU43_RS01585 (WP_275991322.1, 172 aa)
- AroA, 5-enolpyruvylshikimate-3-phosphate synthase (COG0128; EC 2.5.1.19): OCU43_RS04600 (WP_091359800.1, 744 aa)
- AroC, Chorismate synthase (COG0082; EC 4.2.3.5): OCU43_RS12235 (WP_091355510.1, 362 aa)
- PheA, Chorismate mutase (COG1605; EC 5.4.99.5): OCU43_RS04590 (WP_091359804.1, 366 aa)
- PheA2, Prephenate dehydratase (COG0077; EC 4.2.1.51): OCU43_RS04590 (WP_091359804.1, 366 aa), OCU43_RS16125 (WP_091361025.1, 288 aa)
- TyrA, Prephenate dehydrogenase (COG0287; EC 1.3.1.12): OCU43_RS04600 (WP_091359800.1, 744 aa)
- TrpE, Anthranilate/para-aminobenzoate synthases component I (COG0147): OCU43_RS03735 (WP_091362180.1, 494 aa), OCU43_RS10500 (WP_091358514.1, 465 aa)
- PabA, Anthranilate/para-aminobenzoate synthase component II (glutamine amidotransferase) (COG0512): OCU43_RS04040 (WP_091360042.1, 193 aa)
- TrpD, Anthranilate phosphoribosyltransferase glycosyltransferase domain (COG0547; EC 2.4.2.18): OCU43_RS04045 (WP_091360039.1, 344 aa), OCU43_RS09910 (WP_091358232.1, 327 aa)
- TrpF, Phosphoribosylanthranilate isomerase (COG0135; EC 5.3.1.24): OCU43_RS12135 (WP_217647400.1, 206 aa)
- TrpC, Indole-3-glycerol phosphate synthase (COG0134; EC 4.1.1.48): OCU43_RS04050 (WP_091360037.1, 270 aa)
- TrpA, Tryptophan synthase alpha chain (COG0159; EC 4.2.1.20): OCU43_RS12125 (WP_091355448.1, 267 aa)
- TrpB, Tryptophan synthase beta chain (COG0133; EC 4.2.1.20): OCU43_RS12130 (WP_091356232.1, 395 aa), OCU43_RS12610 (WP_091355699.1, 400 aa)
Not found in this genome: AroGA (COG2876), AroD (COG0710), AroK2 (COG1685), AroH (COG4401), TrpB2 (COG1350)
